# Protein biosynthesis > translation initiation > pre-initiation complex (PIC) > eIF3 mRNA-to-PIC binding complex > eIF3d component

Organism: Arabidopsis thaliana
Source: MapMan bin assignment (Mercator4 X4, Ensembl Plants 39)

Genes assigned to this bin (2):
- AT4G20980 (Eukaryotic translation initiation factor 3 subunit 7 (eIF-3))
- AT5G44320 (Eukaryotic translation initiation factor 3 subunit 7 (eIF-3))

Identifier: 17.3.1.6.4
Parent bin: Protein biosynthesis > translation initiation > pre-initiation complex (PIC) > eIF3 mRNA-to-PIC binding complex
